Organism: Spiribacter salinus M19-40. Proteins placed by automatic annotation (unreviewed entries).

Sub-pathway: L-seryl-tRNA(Sec) from L-serine and tRNA(Sec)
Step 1 of 1: serine--tRNA ligase (EC 6.1.1.11). Genes: serS (SPISAL_05785, R4VGD3)
  tRNA(Sec) + L-serine + ATP = L-seryl-tRNA(Sec) + AMP + diphosphate + H(+) [RHEA:42580]
  tRNA(Ser) + L-serine + ATP = L-seryl-tRNA(Ser) + AMP + diphosphate + H(+) [RHEA:12292]

Pathway: selenocysteinyl-tRNA(Sec) biosynthesis (aminoacyl-trna biosynthesis) in Spiribacter salinus M19-40.
